Organism: Aethionema arabicum
Source: PlantRegMap
Method: promoter motif matches that lie in conserved elements or pass the FunTFBS conservation filter

Targets with a functional binding site (FunTFBS) (5):
AA8G00022, AA97G00016, AA12G00172, AA26G00053, AA894G00001

Targets with a motif in a conserved element (19):
AA10G00198, AA10G00440, AA13G00078, AA21G00562, AA22G00042, AA26G00169, AA26G00288, AA29G00293, AA30G00095, AA32G00294, AA32G00537, AA32G00616, AA53G01306, AA54G00150, AA61G00238, AA61G00392, AA63G00046, AA6G00032, AA81G00024

Regulon: AA55G00037 targets
